EMBL GEMs Runella slithyformis DSM 19594: Methionine Metabolism
Organism: Runella slithyformis DSM 19594
19 reactions and 16 genes.
The model file names no subsystems; reactions are grouped by the subsystem or pathway that their identifiers have in BiGG, VMH, KEGG or MetaCyc, so a group may be only a fragment of its pathway.

- Acetyl-CoA + L-Homoserine <=> CoA + O Acetyl L homoserine in the cytosol. Homoserine O trans acetylase (EC 2.3.1.31), encoded by WP_013930877.1 or WP_013930947.1.
- Hydrogen sulfide + O Acetyl L homoserine => Acetate + H+ + L-Homocysteine in the cytosol. O acetylhomoserine  thiol  lyase (EC 2.5.1.49), encoded by WP_013930947.1.
- S-Adenosyl-L-homocysteine + H2O <=> Adenosine + L-Homocysteine in the cytosol. Adenosylhomocysteinase (EC 3.3.1.1), encoded by WP_013930314.1.
- 5-Methyltetrahydrofolate + L-Homocysteine => H+ + L-Methionine + 5,6,7,8-Tetrahydrofolate in the cytosol. Methionine synthase (EC 2.1.1.13), encoded by WP_013926275.1 or WP_013930863.1.
- ATP + H2O + L-Methionine => S-Adenosyl-L-methionine + Phosphate + Diphosphate in the cytosol. Methionine adenosyltransferase (EC 2.5.1.6), encoded by WP_013926166.1 or WP_013930315.1.
- S-Adenosyl-L-methionine + Cytosine <=> S-Adenosyl-L-homocysteine + H+ + 5-Methylcytosine in the cytosol. Cytosine 5 methyltransferase (EC 2.1.1.37), no gene assigned.
- S-Adenosyl-L-homocysteine + H2O => Adenine + S-Ribosyl-L-homocysteine in the cytosol. S-adenosylhomocysteine nucleosidase (EC 3.2.2.9), encoded by WP_013927452.1.
- Hydrogen peroxide + L-Methionine => H2O + L-Methionine Sulfoxide in the cytosol. Methionine oxidation (spontaneous), spontaneous (no gene).
- L-Methionine Sulfoxide + Reduced thioredoxin => H2O + L-Methionine + Oxidized thioredoxin in the cytosol. L-methionine-S-oxide reductase (EC 1.8.4.14), encoded by WP_013927733.1.
- Hydrogen peroxide + L-Methionine => H2O + L-methionine-R-sulfoxide in the cytosol. Methionine oxidation 2 (spontaneous), spontaneous (no gene).
- L-methionine-R-sulfoxide + Reduced thioredoxin => H2O + L-Methionine + Oxidized thioredoxin in the cytosol. L-methionine-R-sulfoxide reductase (EC 1.8.4.14), encoded by WP_013927733.1 or (WP_013929211.1 and WP_013930224.1) or (WP_013930224.1 and WP_013930390.1).
- 5-Methyltetrahydrofolate + L-Homocysteine => L-Methionine + 5,6,7,8-Tetrahydrofolate in the cytosol. METS (EC 2.1.1.13), encoded by WP_013926275.1 or WP_013930863.1.
- L-Cysteine + O Acetyl L homoserine => Acetate + L-Cystathionine + H+ in the cytosol. Metb1 (EC 2.5.1.48), encoded by WP_013928156.1.
- L-Cystathionine + H2O => 2-Oxobutanoate + L-Cysteine + Ammonium in the cytosol. Cystathionine g lyase (EC 4.4.1.1), encoded by WP_013929956.1.
- L-Cysteine + O-Succinyl-L-homoserine => L-Cystathionine + H+ + Succinate in the cytosol. O-succinylhomoserine lyase (L-cysteine) (EC 2.5.1.48), encoded by WP_013928156.1 or (WP_013927854.1 and WP_013929956.1).
- L-Cystathionine + H2O => L-Homocysteine + Ammonium + Pyruvate in the cytosol. Cystathionine b-lyase (EC 4.4.1.8), encoded by WP_013930249.1.
- L-Homoserine + Succinyl-CoA => CoA + O-Succinyl-L-homoserine in the cytosol. Homoserine O-succinyltransferase (EC 2.3.1.46), no gene assigned.
- Hydrogen sulfide + O-Succinyl-L-homoserine => H+ + L-Homocysteine + Succinate in the cytosol. O-succinylhomoserine lyase (H2S) (EC 2.5.1.48), encoded by WP_013928156.1 or WP_013930947.1.
- H2O + O-Succinyl-L-homoserine => 2-Oxobutanoate + H+ + Ammonium + Succinate in the cytosol. O succinylhomoserine lyase  elimination   reversible (EC 4.2.99.9), encoded by WP_013928156.1 or (WP_013927854.1 and WP_013929956.1).

Genes: WP_013930314.1, WP_013927452.1, WP_013930947.1, WP_013929956.1, WP_013930249.1, WP_013930877.1, WP_013926166.1, WP_013930315.1, WP_013928156.1, WP_013926275.1, WP_013930863.1, WP_013927733.1, WP_013929211.1, WP_013930224.1, WP_013930390.1, WP_013927854.1